A KEGG organism pathway
Organism: Panthera leo (lion) (Eukaryotes > Animals > Mammals > Carnivora)
Genes are placed on KEGG's reference pathway by orthology. The organism may not use every step.

Interactions and regulation (reference wiring, genes placed by orthology)
Key: -> activation, -| inhibition, => induced expression, =| repressed expression, --- binding, -+- dissociation, ..> indirect effect, -/- lost interaction, ... state change.
L-Noradrenaline -> ADRB1/ADRB2/ADRB3; ADRA1A/ADRA1B/ADRA1D
ADRB1/ADRB2/ADRB3 -> GNAS/122215360 [GNAS]
GNAS/122215360 [GNAS] -> ADCY1 group (ADCY1, ADCY2, ADCY3, ADCY4, ADCY5, ADCY6, ADCY7, ADCY8, ADCY9)
ADCY1 group -> 3',5'-Cyclic AMP
3',5'-Cyclic AMP -> PRKACA/PRKACB
PRKACA/PRKACB ..> VAMP2
ADRA1A/ADRA1B/ADRA1D -> GNAQ
GNAQ -> PLCB3 group (PLCB3, PLCB1, PLCB4, PLCB2)
PLCB3 group -> Diacylglycerol; D-myo-Inositol 1,4,5-trisphosphate
Diacylglycerol -> PRKCA/PRKCB/PRKCG
D-myo-Inositol 1,4,5-trisphosphate -> ITPR1/ITPR2/ITPR3
Acetylcholine -> CHRM3
CHRM3 -> GNAQ
Calcium cation -> CALM3 group (CALM3, CALM2, CALML4, CALM1, CALML6, 122216964 [CALM], 122223822 [CALM], 122225490 [CALM])
Calcium cation ..> KCNN4; KCNMA1; BEST2; AQP5
CALM3 group -> NOS1
NOS1 -> Nitric oxide
Nitric oxide -> GUCY1A2 group (GUCY1A2, GUCY1A1, GUCY1B1, 122228940 [GUCY1B])
GUCY1A2 group -> 3',5'-Cyclic GMP
3',5'-Cyclic GMP -> PRKG1/PRKG2
PRKG1/PRKG2 -> CD38/BST1
CD38/BST1 -> Cyclic ADP-ribose
Cyclic ADP-ribose -> RYR3
AQP5 ... AQP5

Genes
AMY2B (122228177): alpha-amylase [K01176; EC 3.2.1.1]
CD38 (122218597): ADP-ribosyl cyclase 1 [K01242; EC 3.2.2.6, 2.4.99.20]
122200425: sodium/potassium-transporting ATPase subunit gamma (FXYD domain-containing ion transport regulator 2) [K01538]
ATP1A3 (122208693): sodium/potassium-transporting ATPase subunit alpha [K01539; EC 7.2.2.13]
ATP1A4 (122212463): sodium/potassium-transporting ATPase subunit alpha [K01539; EC 7.2.2.13]
122212464: sodium/potassium-transporting ATPase subunit alpha [K01539; EC 7.2.2.13]
ATP1A1 (122228510): sodium/potassium-transporting ATPase subunit alpha [K01539; EC 7.2.2.13]
ATP1B2 (122207138): sodium/potassium-transporting ATPase subunit beta [K01540]
ATP1B1 (122212221): sodium/potassium-transporting ATPase subunit beta [K01540]
ATP1B3 (122229487): sodium/potassium-transporting ATPase subunit beta [K01540]
CALM3 (122208325): calmodulin [K02183]
CALM2 (122216025): calmodulin [K02183]
122216964: calmodulin [K02183]
CALML4 (122221873): calmodulin [K02183]
CALM1 (122223048): calmodulin [K02183]
122223822: calmodulin [K02183]
122225490: calmodulin [K02183]
CALML6 (122227324): calmodulin [K02183]
PRKCA (122207303): classical protein kinase C alpha type [K02677; EC 2.7.11.13]
CHRM3 (122201676): muscarinic acetylcholine receptor M3 [K04131]
ADRA1A (122217494): adrenergic receptor alpha-1A [K04135]
ADRA1B (122225185): adrenergic receptor alpha-1B [K04136]
ADRA1D (122215775): adrenergic receptor alpha-1D [K04137]
ADRB1 (122202285): adrenergic receptor beta-1 [K04141]
ADRB2 (122226515): adrenergic receptor beta-2 [K04142]
ADRB3 (122216903): adrenergic receptor beta-3 [K04143]
PRKACA (122214051): protein kinase A [K04345; EC 2.7.11.11]
PRKACB (122227724): protein kinase A [K04345; EC 2.7.11.11]
GNAS (122215356): guanine nucleotide-binding protein G(s) subunit alpha [K04632]
122215360: guanine nucleotide-binding protein G(s) subunit alpha [K04632]
GNAQ (122204407): guanine nucleotide-binding protein G(q) subunit alpha [K04634]
KCNMA1 (122202760): potassium large conductance calcium-activated channel subfamily M alpha member 1 [K04936]
KCNN4 (122207815): potassium intermediate/small conductance calcium-activated channel subfamily N member 4 [K04945]
ITPR1 (122214597): inositol 1,4,5-triphosphate receptor type 1 [K04958]
ITPR2 (122224364): inositol 1,4,5-triphosphate receptor type 2 [K04959]
ITPR3 (122219786): inositol 1,4,5-triphosphate receptor type 3 [K04960]
RYR3 (122222232): ryanodine receptor 3 [K04963]
TRPV6 (122212922): transient receptor potential cation channel subfamily V member 6 [K04975]
SLC9A1 (122225811): solute carrier family 9 (sodium/hydrogen exchanger), member 1 [K05742]
ATP2B2 (122203754): P-type Ca2+ transporter type 2B [K05850; EC 7.2.2.10]
ATP2B4 (122212384): P-type Ca2+ transporter type 2B [K05850; EC 7.2.2.10]
ATP2B1 (122224899): P-type Ca2+ transporter type 2B [K05850; EC 7.2.2.10]
PLCB3 (122200177): phosphatidylinositol phospholipase C, beta [K05858; EC 3.1.4.11]
PLCB1 (122215803): phosphatidylinositol phospholipase C, beta [K05858; EC 3.1.4.11]
PLCB4 (122215806): phosphatidylinositol phospholipase C, beta [K05858; EC 3.1.4.11]
PLCB2 (122222194): phosphatidylinositol phospholipase C, beta [K05858; EC 3.1.4.11]
PRKG1 (122201753): cGMP-dependent protein kinase 1 [K07376; EC 2.7.11.12]
ADCY1 (122205274): adenylate cyclase 1 [K08041; EC 4.6.1.1]
ADCY2 (122228354): adenylate cyclase 2 [K08042; EC 4.6.1.1]
ADCY3 (122216552): adenylate cyclase 3 [K08043; EC 4.6.1.1]
ADCY4 (122222398): adenylate cyclase 4 [K08044; EC 4.6.1.1]
ADCY5 (122198936): adenylate cyclase 5 [K08045; EC 4.6.1.1]
ADCY6 (122224489): adenylate cyclase 6 [K08046; EC 4.6.1.1]
ADCY7 (122207782): adenylate cyclase 7 [K08047; EC 4.6.1.1]
ADCY8 (122210738): adenylate cyclase 8 [K08048; EC 4.6.1.1]
ADCY9 (122210318): adenylate cyclase 9 [K08049; EC 4.6.1.1]
AQP5 (122224532): aquaporin-5 [K09867]
SLC12A2 (122217356): solute carrier family 12 (sodium/potassium/chloride transporter), member 2 [K10951]
GUCY1A2 (122199578): guanylate cyclase soluble subunit alpha [K12318; EC 4.6.1.2]
GUCY1A1 (122217762): guanylate cyclase soluble subunit alpha [K12318; EC 4.6.1.2]
GUCY1B1 (122217760): guanylate cyclase soluble subunit beta [K12319; EC 4.6.1.2]
122228940: guanylate cyclase soluble subunit beta [K12319; EC 4.6.1.2]
LPO (122206097): lactoperoxidase [K12550; EC 1.11.1.7]
NOS1 (122203491): nitric-oxide synthase, brain [K13240; EC 1.14.13.39]
VAMP2 (122206135): vesicle-associated membrane protein 2 [K13504]
SLC4A2 (122213009): solute carrier family 4 (anion exchanger), member 2 [K13855]
BEST2 (122214006): bestrophin-2 [K13879]
MUC5AC (122199615): mucin-5 [K13908]
MUC5B (122201377): mucin-5 [K13908]
DMBT1 (122201842): deleted in malignant brain tumors 1 protein [K13912]
122201844: deleted in malignant brain tumors 1 protein [K13912]
LYZ (122223672): lysozyme C [K13915; EC 3.2.1.17]
122225640: lysozyme C [K13915; EC 3.2.1.17]
CAMP (122214289): cathelicidin antimicrobial peptide [K13916]
BST1 (122218600): ADP-ribosyl cyclase 2 [K18152; EC 3.2.2.6, 2.4.99.20]
PRKG2 (122217091): cGMP-dependent protein kinase 2 [K19477; EC 2.7.11.12]
PRKCB (122209806): classical protein kinase C beta type [K19662; EC 2.7.11.13]
PRKCG (122208515): classical protein kinase C gamma type [K19663; EC 2.7.11.13]

The pathway described above: Salivary secretion - Panthera leo (lion)
KEGG pathway plez04970
Class: Organismal Systems > Digestive system
